Upstream protein: Wnk3
Organism: Rattus norvegicus (translated from human by orthology)
Modification: phosphorylation
Evidence: text mining, prediction, high-throughput screens or automatic expansion of pathway diagrams; not curated as such by hand; the effect may be indirect

Proteins and sites reported downstream:
Slc12a5: Thr906 [REACH; PMID 24139641]; Thr1007 [REACH; PMID 24139641]